# Carotenoid biosynthesis - Cytobacillus gottheilii
KEGG pathway cgot00906
Organism: Cytobacillus gottheilii (Prokaryotes > Bacteria > Bacilli > Cytobacillus)
Projected from a reference pathway through KEGG orthologs, so not all of it need apply to this organism.
Only part of this genome's gene assignments is listed here.
Class: Metabolism > Metabolism of terpenoids and polyketides

Staphyloxanthin biosynthesis, bacteria, farnesyl-PP => staphyloxanthin (module M01038, partly present):
1) trans,trans-Farnesyl diphosphate => Presqualene diphosphate. 2 trans,trans-Farnesyl diphosphate <=> Diphosphate + Presqualene diphosphate (R00702, EC 2.5.1.96). Catalysed by 4,4'-diapophytoene synthase: J1899_01865.
2) Presqualene diphosphate => 4,4'-Diapophytoene. Presqualene diphosphate <=> 4,4'-Diapophytoene + Diphosphate (R09793, EC 2.5.1.96). Catalysed by 4,4'-diapophytoene synthase: J1899_01865.
3) 4,4'-Diapophytoene => 4,4'-Diaponeurosporene. Reaction R07653.
4) 4,4'-Diaponeurosporene => 4,4'-Diaponeurosporen-4-al. 4,4'-Diaponeurosporene + 2 Reduced acceptor + 2 Oxygen <=> 4,4'-Diaponeurosporen-4-al + 2 Acceptor + 3 H2O (R09727, EC 1.14.99.44). Catalysed by diapolycopene oxygenase: crtI (J1899_01870).
5) 4,4'-Diaponeurosporen-4-al => 4,4'-Diaponeurosporenic acid. 4,4'-Diaponeurosporen-4-al + Reduced acceptor + Oxygen <=> 4,4'-Diaponeurosporenic acid + Acceptor + H2O (R09728, EC 1.2.99.-). Catalysed by diapolycopene oxygenase: crtI.
6) 4,4'-Diaponeurosporenic acid => Glucosyl-4,4'-diaponeurosporenoate. Reaction R07655.
7) Glucosyl-4,4'-diaponeurosporenoate <=> Staphyloxanthin (R07656, EC 2.3.1.-). Catalysed by glycosyl-4,4'-diaponeurosporenoate acyltransferase: J1899_01880.

Further reactions:
15-cis-Phytoene => all-trans-Phytofluene. 15-cis-Phytoene + Acceptor <=> all-trans-Phytofluene + Reduced acceptor (R09692, EC 1.3.99.28, 1.3.99.29, 1.3.99.31). Catalysed by phytoene desaturase: crtI (J1899_01860).
all-trans-Phytofluene => all-trans-zeta-Carotene. all-trans-Phytofluene + Acceptor <=> all-trans-zeta-Carotene + Reduced acceptor (R04787, EC 1.3.99.28, 1.3.99.29, 1.3.99.31). Catalysed by phytoene desaturase: crtI.
all-trans-zeta-Carotene => all-trans-Neurosporene. all-trans-zeta-Carotene + Reduced acceptor + Oxygen <=> all-trans-Neurosporene + 2 H2O + Acceptor (R04798, EC 1.3.99.26, 1.3.99.28, 1.3.99.31). Catalysed by phytoene desaturase: crtI.
all-trans-Neurosporene => Lycopene. all-trans-Neurosporene + Reduced acceptor + Oxygen <=> Lycopene + Acceptor + 2 H2O (R04800, EC 1.3.99.26, 1.3.99.31). Catalysed by phytoene desaturase: crtI.
4,4'-Diaponeurosporene => 4,4'-Diaponeurosporenic acid. 4,4'-Diaponeurosporene + 3 Reduced acceptor + 3 Oxygen <=> 4,4'-Diaponeurosporenic acid + 3 Acceptor + 4 H2O (R07654). Catalysed by diapolycopene oxygenase: crtI.
4,4'-Diapolycopene => 4,4'-Diapolycopenedial. 4,4'-Diapolycopene + 4 Reduced acceptor + 4 Oxygen <=> 4,4'-Diapolycopenedial + 4 Acceptor + 6 H2O (R09671, EC 1.14.99.44). Catalysed by diapolycopene oxygenase: crtI.
